UMP biosynthesis via salvage pathway in Natronoarchaeum philippinense

Class: Pyrimidine metabolism. Proteins placed by automatic annotation (unreviewed entries).

Sub-pathway: UMP from uracil
Step 1 of 1: uracil phosphoribosyltransferase (EC 2.4.2.9). Genes: upp (SAMN06269185_3068, A0A285P8W4)
  UMP + diphosphate = 5-phospho-alpha-D-ribose 1-diphosphate + uracil [RHEA:13017]
